Pathway: Carbon fixation in photosynthetic organisms - Nonlabens ulvanivorans
KEGG pathway nul00710
Organism: Nonlabens ulvanivorans (Prokaryotes > Bacteria > Bacteroidota > Nonlabens)
Derived from the reference map by orthology, which does not show that the pathway is active here.
Only part of this genome's gene assignments is listed here.
Class: Metabolism > Energy metabolism

## CAM (Crassulacean acid metabolism), dark (module M00168, complete in this genome)
1. Phosphoenolpyruvate + CO2 => Oxaloacetate. Orthophosphate + Oxaloacetate <=> H2O + Phosphoenolpyruvate + CO2 (R00345, EC 4.1.1.31). Catalysed by phosphoenolpyruvate carboxylase: R1T42_03855.
2. Oxaloacetate => (S)-Malate. (S)-Malate + NAD+ <=> Oxaloacetate + NADH + H+ (R00342, EC 1.1.1.37). Catalysed by malate dehydrogenase: mdh (R1T42_00245).

## Reductive pentose phosphate cycle (Calvin cycle) (module M00165, partly present)
1. CO2 + D-Ribulose 1,5-bisphosphate => 3-Phospho-D-glycerate. Reaction R00024.
2. 3-Phospho-D-glycerate => 3-Phospho-D-glyceroyl phosphate. ATP + 3-Phospho-D-glycerate <=> ADP + 3-Phospho-D-glyceroyl phosphate (R01512, EC 2.7.2.3). Catalysed by phosphoglycerate kinase: R1T42_11960.
3. 3-Phospho-D-glyceroyl phosphate => D-Glyceraldehyde 3-phosphate. D-Glyceraldehyde 3-phosphate + Orthophosphate + NAD+ <=> 3-Phospho-D-glyceroyl phosphate + NADH + H+ (R01061, EC 1.2.1.12). Catalysed by glyceraldehyde 3-phosphate dehydrogenase (phosphorylating): R1T42_02580, gap (R1T42_03115), gap (R1T42_08620).
4. D-Glyceraldehyde 3-phosphate <=> Glycerone phosphate (R01015, EC 5.3.1.1). Catalysed by triosephosphate isomerase (TIM): tpiA (R1T42_01625).
5. D-Glyceraldehyde 3-phosphate + Glycerone phosphate => D-Fructose 1,6-bisphosphate. D-Fructose 1,6-bisphosphate <=> Glycerone phosphate + D-Glyceraldehyde 3-phosphate (R01068, EC 4.1.2.13). Catalysed by fructose-bisphosphate aldolase, class II: fbaA (R1T42_09740).
6. D-Fructose 1,6-bisphosphate => D-Fructose 6-phosphate. D-Fructose 1,6-bisphosphate + H2O <=> D-Fructose 6-phosphate + Orthophosphate (R00762, EC 3.1.3.11). Catalysed by fructose-1,6-bisphosphatase I: fbp (R1T42_13355).
7. D-Fructose 6-phosphate + D-Glyceraldehyde 3-phosphate <=> D-Erythrose 4-phosphate + D-Xylulose 5-phosphate (R01067, EC 2.2.1.1). Catalysed by transketolase: R1T42_07520, R1T42_07525.
8. D-Erythrose 4-phosphate + Glycerone phosphate => Sedoheptulose 1,7-bisphosphate. Sedoheptulose 1,7-bisphosphate <=> Glycerone phosphate + D-Erythrose 4-phosphate (R01829, EC 4.1.2.13). Catalysed by fructose-bisphosphate aldolase, class II: fbaA.
9. From the product of step 7: D-Erythrose 4-phosphate + D-Fructose 6-phosphate => Sedoheptulose 7-phosphate + D-Glyceraldehyde 3-phosphate. Sedoheptulose 7-phosphate + D-Glyceraldehyde 3-phosphate <=> D-Erythrose 4-phosphate + D-Fructose 6-phosphate (R08575, EC 2.2.1.2). Catalysed by transaldolase: fsa (R1T42_02010).
10. From the product of step 8: Sedoheptulose 1,7-bisphosphate => Sedoheptulose 7-phosphate. Reaction R01845.
11. Sedoheptulose 7-phosphate + D-Glyceraldehyde 3-phosphate <=> D-Ribose 5-phosphate + D-Xylulose 5-phosphate (R01641, EC 2.2.1.1). Catalysed by transketolase: R1T42_07520, R1T42_07525.
12. D-Ribose 5-phosphate <=> D-Ribulose 5-phosphate (R01056, EC 5.3.1.6). Catalysed by ribose 5-phosphate isomerase B: R1T42_11845.
13. From the product of step 11: D-Xylulose 5-phosphate => D-Ribulose 5-phosphate. D-Ribulose 5-phosphate <=> D-Xylulose 5-phosphate (R01529, EC 5.1.3.1). Catalysed by ribulose-phosphate 3-epimerase: rpe (R1T42_09770).
14. D-Ribulose 5-phosphate => D-Ribulose 1,5-bisphosphate. Reaction R01523.

## Further reactions
Oxaloacetate => Phosphoenolpyruvate. ATP + Oxaloacetate <=> ADP + Phosphoenolpyruvate + CO2 (R00341, EC 4.1.1.49). Catalysed by phosphoenolpyruvate carboxykinase (ATP): pckA (R1T42_10315).
(S)-Malate <=> Pyruvate + CO2. (S)-Malate + NADP+ <=> Pyruvate + CO2 + NADPH + H+ (R00216, EC 1.1.1.40). Catalysed by malate dehydrogenase (oxaloacetate-decarboxylating)(NADP+): R1T42_10375.

## Modules complete in this genome
CAM (Crassulacean acid metabolism), dark (M00168)
